Tyrosine, Tryptophan, and Phenylalanine Metabolism in Nocardia jejuensis NBRC 103114
Subsystem of EMBL GEMs Nocardia jejuensis NBRC 103114, a genome-scale metabolic model of Nocardia jejuensis NBRC 103114. It holds 20 reactions and 22 genes.
The model file names no subsystems; reactions are grouped by the subsystem or pathway that their identifiers have in BiGG, VMH, KEGG or MetaCyc, so a group may be only a fragment of its pathway.

- D-Erythrose 4-phosphate + H2O + Phosphoenolpyruvate → 2-Dehydro-3-deoxy-D-arabino-heptonate 7-phosphate + Phosphate in the cytosol. 3-deoxy-D-arabino-heptulosonate 7-phosphate synthetase (EC 2.5.1.54), encoded by WP_067699195.1 or WP_067703717.1 or WP_084478926.1.
- 2-Dehydro-3-deoxy-D-arabino-heptonate 7-phosphate → 3-Dehydroquinate + Phosphate in the cytosol. 3-dehydroquinate synthase (EC 4.2.3.4), encoded by WP_067686068.1 or WP_067691893.1.
- 3-Dehydroquinate → 3-Dehydroshikimate + H2O in the cytosol. 3-dehydroquinate dehydratase, irreversible (EC 4.2.1.10), encoded by WP_067694930.1.
- 3-Dehydroshikimate + H+ + Nicotinamide adenine dinucleotide phosphate - reduced ⇌ Nicotinamide adenine dinucleotide phosphate + Shikimate in the cytosol. Shikimate dehydrogenase (EC 1.1.1.282), encoded by WP_067691915.1.
- ATP + Shikimate → ADP + H+ + Shikimate 5-phosphate in the cytosol. Shikimate kinase (EC 2.7.1.71), no gene assigned.
- Phosphoenolpyruvate + Shikimate 5-phosphate ⇌ 5-O-(1-Carboxyvinyl)-3-phosphoshikimate + Phosphate in the cytosol. 3-phosphoshikimate 1-carboxyvinyltransferase (EC 2.5.1.19), encoded by WP_067687820.1.
- 5-O-(1-Carboxyvinyl)-3-phosphoshikimate → Chorismate + Phosphate in the cytosol. Chorismate synthase (EC 4.2.3.5), encoded by WP_067691890.1.
- Chorismate + L-Glutamine → Anthranilate + L-Glutamate + H+ + Pyruvate in the cytosol. Anthranilate synthase (EC 4.1.3.27), encoded by WP_067690071.1 or WP_067697673.1.
- Anthranilate + 5-Phospho-alpha-D-ribose 1-diphosphate → Diphosphate + N-(5-Phospho-D-ribosyl)anthranilate in the cytosol. Anthranilate phosphoribosyltransferase (EC 2.4.2.18), encoded by WP_067699360.1.
- N-(5-Phospho-D-ribosyl)anthranilate → 1-(2-Carboxyphenylamino)-1-deoxy-D-ribulose 5-phosphate in the cytosol. Phosphoribosylanthranilate isomerase (irreversible) (EC 5.3.1.24), encoded by WP_067697384.1 or WP_084477769.1.
- 1-(2-Carboxyphenylamino)-1-deoxy-D-ribulose 5-phosphate + H+ → C'-(3-Indolyl)-glycerol 3-phosphate + CO2 + H2O in the cytosol. Indole-3-glycerol-phosphate synthase (EC 4.1.1.48), encoded by WP_067697400.1.
- C'-(3-Indolyl)-glycerol 3-phosphate + L-Serine → Glyceraldehyde 3-phosphate + H2O + L-Tryptophan in the cytosol. Tryptophan synthase (indoleglycerol phosphate) (EC 4.2.1.20), encoded by WP_067697402.1 and WP_067697675.1.
- C'-(3-Indolyl)-glycerol 3-phosphate → Glyceraldehyde 3-phosphate + Indole in the cytosol. Tryptophan synthase (indoleglycerol phosphate) (EC 4.2.1.20), encoded by WP_067697402.1 and WP_067697675.1.
- Indole + L-Serine → H2O + L-Tryptophan in the cytosol. Tryptophan synthase (indole) (EC 4.2.1.20), encoded by WP_067697402.1 and WP_067697675.1.
- 2-Oxoglutarate + L-Phenylalanine ⇌ L-Glutamate + Phenylpyruvate in the cytosol. Phenylalanine transaminase (EC 2.6.1.9), encoded by WP_067688994.1 or WP_084477883.1 or WP_084479171.1.
- 2-Oxoglutarate + L-Tyrosine ⇌ 3-(4-Hydroxyphenyl)pyruvate + L-Glutamate in the cytosol. Tyrosine transaminase (EC 2.6.1.1, 2.6.1.5, 2.6.1.57), encoded by WP_084477883.1 or WP_084479171.1.
- Chorismate → Prephenate in the cytosol. Chorismate mutase (EC 5.4.99.5), no gene assigned.
- Nicotinamide adenine dinucleotide + Prephenate → 3-(4-Hydroxyphenyl)pyruvate + CO2 + Nicotinamide adenine dinucleotide - reduced in the cytosol. Prephenate dehydrogenase (EC 1.3.1.12), encoded by WP_067696252.1.
- H+ + Prephenate → CO2 + H2O + Phenylpyruvate in the cytosol. Prephenate dehydratase (EC 4.2.1.91), encoded by WP_067696542.1.
- Coenzyme A + Indolepyruvate + Ferredoxin (oxidized form 4:2) ⇌ CO2 + H+ + Ferredoxin (reduced form 4:2) + S-2-(indol-3-yl)acetyl-CoA in the cytosol. Indolepyruvate ferredoxin oxidoreductase, no gene assigned.